One subsystem of AGORA2 Enterobacter ludwigii UW5, a genome-scale metabolic model of Enterobacter ludwigii UW5, version 2.01: 8 reactions and 9 genes.

1. 4-amino-5-hydroxymethyl-2-methylpyrimidine synthetase
   5-amino-1-(5-phospho-D-ribosyl)imidazole + Water => 4-Amino-5-hydroxymethyl-2-methylpyrimidine + glycolaldehyde + 0.5 O2 + hydrogenphosphate  (cytosol)
   Genes: Enterobacter_ludwigii_UW5__.RAST.CDS.625

2. hydroxymethylpyrimidine kinase (ATP), EC 2.7.1.49
   4-Amino-5-hydroxymethyl-2-methylpyrimidine + ATP => 4-Amino-2-methyl-5-phosphomethylpyrimidine + ADP + proton  (cytosol)
   Genes: Enterobacter_ludwigii_UW5__.RAST.CDS.3543

3. phosphomethylpyrimidine kinase, EC 2.7.4.7
   4-Amino-2-methyl-5-phosphomethylpyrimidine + ATP => 2-Methyl-4-amino-5-hydroxymethylpyrimidine diphosphate + ADP  (cytosol)
   Genes: Enterobacter_ludwigii_UW5__.RAST.CDS.3543

4. thiamine-phosphate diphosphorylase, EC 2.5.1.3
   2-Methyl-4-amino-5-hydroxymethylpyrimidine diphosphate + 4-Methyl-5-(2-phosphoethyl)-thiazole + proton => Diphosphate + Thiamin monophosphate  (cytosol)
   Genes: Enterobacter_ludwigii_UW5__.RAST.CDS.624

5. thiamine-phosphate kinase, EC 2.7.4.16
   ATP + Thiamin monophosphate => ADP + Thiamine diphosphate  (cytosol)
   Genes: Enterobacter_ludwigii_UW5__.RAST.CDS.1338

6. hydroxyethylthiazole kinase, EC 2.7.1.50
   4-Methyl-5-(2-hydroxyethyl)-thiazole + ATP => 4-Methyl-5-(2-phosphoethyl)-thiazole + ADP + proton  (cytosol)
   Genes: Enterobacter_ludwigii_UW5__.RAST.CDS.3544

7. thiazole phosphate synthesis
   ATP + L-cysteine + 1-deoxy-D-xylulose 5-phosphate + L-tyrosine => 4-Hydroxy-benzyl alcohol + 4-Methyl-5-(2-phosphoethyl)-thiazole + L-alanine + AMP + Carbon dioxide + Water + proton + Diphosphate  (cytosol)
   Genes: unknown genes and Enterobacter_ludwigii_UW5__.RAST.CDS.622 and unknown gene and Enterobacter_ludwigii_UW5__.RAST.CDS.623 and Enterobacter_ludwigii_UW5__.RAST.CDS.621

8. thiamine kinase, EC 2.7.1.89
   ATP + Thiamin => ADP + proton + Thiamin monophosphate  (cytosol)
   Genes: Enterobacter_ludwigii_UW5__.RAST.CDS.2163

Genes: Enterobacter_ludwigii_UW5__.RAST.CDS.625, Enterobacter_ludwigii_UW5__.RAST.CDS.3544, Enterobacter_ludwigii_UW5__.RAST.CDS.3543, Enterobacter_ludwigii_UW5__.RAST.CDS.622, Enterobacter_ludwigii_UW5__.RAST.CDS.623, Enterobacter_ludwigii_UW5__.RAST.CDS.621, Enterobacter_ludwigii_UW5__.RAST.CDS.2163, Enterobacter_ludwigii_UW5__.RAST.CDS.1338, Enterobacter_ludwigii_UW5__.RAST.CDS.624

Subsystem: Thiamine metabolism